Pathway: Glycolysis / Gluconeogenesis - Geothrix oryzae
KEGG pathway gex00010
Organism: Geothrix oryzae (Prokaryotes > Bacteria > Acidobacteriota > Geothrix)
The steps and any description are KEGG's general ones. This genome's genes are matched to them by orthology.
Only part of this genome's gene assignments is listed here.
Class: Metabolism > Carbohydrate metabolism

[Glycolysis, core module involving three-carbon compounds (module M00002, complete in this genome)]
Step 1: Glycerone phosphate <=> D-Glyceraldehyde 3-phosphate. D-Glyceraldehyde 3-phosphate <=> Glycerone phosphate (R01015, EC 5.3.1.1). Catalysed by triosephosphate isomerase (TIM): tpiA (GETHOR_18870).
Step 2: D-Glyceraldehyde 3-phosphate <=> 3-Phospho-D-glyceroyl phosphate. D-Glyceraldehyde 3-phosphate + Orthophosphate + NAD+ <=> 3-Phospho-D-glyceroyl phosphate + NADH + H+ (R01061, EC 1.2.1.12). Catalysed by glyceraldehyde 3-phosphate dehydrogenase (phosphorylating): GETHOR_13390, gap (GETHOR_13400).
Step 3: 3-Phospho-D-glyceroyl phosphate <=> 3-Phospho-D-glycerate. ATP + 3-Phospho-D-glycerate <=> ADP + 3-Phospho-D-glyceroyl phosphate (R01512, EC 2.7.2.3). Catalysed by phosphoglycerate kinase: pgk (GETHOR_18860).
Step 4: 3-Phospho-D-glycerate <=> 2-Phospho-D-glycerate. 2-Phospho-D-glycerate <=> 3-Phospho-D-glycerate (R01518, EC 5.4.2.12). Catalysed by 2,3-bisphosphoglycerate-independent phosphoglycerate mutase: gpmI (GETHOR_22340).
Step 5: 2-Phospho-D-glycerate <=> Phosphoenolpyruvate. 2-Phospho-D-glycerate <=> Phosphoenolpyruvate + H2O (R00658, EC 4.2.1.11). Catalysed by enolase 1/2/3: eno (GETHOR_00790).
Step 6: Phosphoenolpyruvate => Pyruvate. ATP + Pyruvate <=> ADP + Phosphoenolpyruvate (R00200, EC 2.7.1.40). Catalysed by pyruvate kinase: pykA (GETHOR_13420).

[Glycolysis (Embden-Meyerhof pathway), glucose => pyruvate (module M00001, partly present)]
Step 1: alpha-D-Glucose => alpha-D-Glucose 6-phosphate. Reaction R01786 or R02189 or R09085.
Step 2: alpha-D-Glucose 6-phosphate <=> D-Fructose 6-phosphate (R13199, EC 5.3.1.9). Catalysed by glucose-6-phosphate isomerase: GETHOR_27940.
Step 3: D-Fructose 6-phosphate => D-Fructose 1,6-bisphosphate. ATP + D-Fructose 6-phosphate <=> ADP + D-Fructose 1,6-bisphosphate (R00756, EC 2.7.1.11). Catalysed by 6-phosphofructokinase 1: pfkA (GETHOR_03750).
Step 4: D-Fructose 1,6-bisphosphate <=> Glycerone phosphate + D-Glyceraldehyde 3-phosphate (R01068, EC 4.1.2.13). Catalysed by fructose-bisphosphate aldolase, class I: GETHOR_13180.
Step 5: Glycerone phosphate <=> D-Glyceraldehyde 3-phosphate. Reaction R01015 (tpiA), as in step 1 of module M00002.
Step 6: D-Glyceraldehyde 3-phosphate <=> 3-Phospho-D-glyceroyl phosphate. Reaction R01061 (GETHOR_13390, gap), as in step 2 of module M00002.
Step 7: 3-Phospho-D-glyceroyl phosphate <=> 3-Phospho-D-glycerate. Reaction R01512 (pgk), as in step 3 of module M00002.
Step 8: 3-Phospho-D-glycerate <=> 2-Phospho-D-glycerate. Reaction R01518 (gpmI), as in step 4 of module M00002.
Step 9: 2-Phospho-D-glycerate <=> Phosphoenolpyruvate. Reaction R00658 (eno), as in step 5 of module M00002.
Step 10: Phosphoenolpyruvate => Pyruvate. Reaction R00200 (pykA), as in step 6 of module M00002.

[Further reactions]
  D-Fructose 1,6-bisphosphate => D-Fructose 6-phosphate. D-Fructose 1,6-bisphosphate + H2O <=> D-Fructose 6-phosphate + Orthophosphate (R00762, EC 3.1.3.11). Catalysed by fructose-1,6-bisphosphatase II / sedoheptulose-1,7-bisphosphatase: GETHOR_09340.
  Pyruvate <=> Acetyl-CoA. 2 Reduced ferredoxin + Acetyl-CoA + CO2 + 2 H+ <=> 2 Oxidized ferredoxin + Pyruvate + CoA (R01196, EC 1.2.7.1, 1.2.7.11). Catalysed by 2-oxoglutarate/2-oxoacid ferredoxin oxidoreductase subunit alpha: GETHOR_11050, GETHOR_21150; 2-oxoglutarate/2-oxoacid ferredoxin oxidoreductase subunit beta: GETHOR_11040, GETHOR_21140; pyruvate-ferredoxin/flavodoxin oxidoreductase: nifJ (GETHOR_03170).
  Enzyme N6-(dihydrolipoyl)lysine <=> Enzyme N6-(lipoyl)lysine. Enzyme N6-(dihydrolipoyl)lysine + NAD+ <=> Enzyme N6-(lipoyl)lysine + NADH + H+ (R07618, EC 1.8.1.4). Catalysed by dihydrolipoyl dehydrogenase: GETHOR_27030.
  alpha-D-Glucose 6-phosphate <=> beta-D-Glucose 6-phosphate (R02739, EC 5.3.1.9). Catalysed by glucose-6-phosphate isomerase: GETHOR_27940.
  alpha-D-Glucose 6-phosphate <=> beta-D-Fructose 6-phosphate (R02740, EC 5.3.1.9). Catalysed by glucose-6-phosphate isomerase: GETHOR_27940.
  Pyruvate <=> Phosphoenolpyruvate. ATP + Pyruvate + Orthophosphate <=> AMP + Phosphoenolpyruvate + Diphosphate (R00206, EC 2.7.9.1). Catalysed by pyruvate, orthophosphate dikinase: ppdK (GETHOR_10240).
  Acetate => Acetyl-CoA. ATP + Acetate + CoA <=> AMP + Diphosphate + Acetyl-CoA (R00235, EC 6.2.1.1). Catalysed by acetyl-CoA synthetase: GETHOR_07690, GETHOR_12030, acsA2 (GETHOR_27140).
  Acetaldehyde <=> Acetate. Acetaldehyde + NAD+ + H2O <=> Acetate + NADH + H+ (R00710, EC 1.2.1.3). Catalysed by aldehyde dehydrogenase (NAD+): GETHOR_15110.
  Ethanol <=> Acetaldehyde. Ethanol + NADP+ <=> Acetaldehyde + NADPH + H+ (R00746, EC 1.1.1.2). Catalysed by alcohol dehydrogenase (NADP+): GETHOR_08780, adhC1 (GETHOR_17990).
  D-Glucose 1-phosphate <=> alpha-D-Glucose 6-phosphate (R00959, EC 5.4.2.2). Catalysed by phosphoglucomutase: manB (GETHOR_17650).

[Modules complete in this genome]
  Glycolysis, core module involving three-carbon compounds (M00002)
  Pyruvate oxidation, pyruvate => acetyl-CoA (M00307)
